Clusters of the STRING functional association network
Organism: Gossypium raimondii
Each line gives the genes, then the name.

A0A0D2MTM3, A0A0D2NQX4, A0A0D2PXM7, A0A0D2RB07, A0A0D2SW68, A0A0D2T584, A0A0D2U4I2, A0A0D2UDG0, A0A0D2UIE4, A0A0D2UVH9, A0A0D2UY68, A0A0D2UZU1, A0A0D2V459, A0A0D2V8M2, A0A0D2VB82, A0A0D2VZE2 -> Nuclear speck
A0A0D2NC82, A0A0D2PJQ6, A0A0D2QZN4, A0A0D2R867, A0A0D2RK11, A0A0D2RLP7, A0A0D2RMT0, A0A0D2SCU5, A0A0D2U8E3, A0A0D2UY65, A0A0D2W196 -> Mostly uncharacterized, incl. Protein phosphatase inhibitor 2 (IPP-2), and Cellular response to sulfur starvation
A0A0D2NC82, A0A0D2PJQ6, A0A0D2QZN4, A0A0D2R867, A0A0D2RLP7, A0A0D2SCU5 -> Mixed, incl. Protein phosphatase inhibitor 2 (IPP-2), and Nucleoporin Nup186/Nup192/Nup205
A0A0D2RK11, A0A0D2RMT0, A0A0D2U8E3, A0A0D2UY65, A0A0D2W196 -> Mixed, incl. Cellular response to sulfur starvation, and Synaptotagmin, plant
A0A0D2PXM7, A0A0D2U4I2, A0A0D2UIE4, A0A0D2UVH9, A0A0D2UY68 -> Nuclear speck
A0A0D2PQH0, A0A0D2QYT3, A0A0D2R230, A0A0D2U611, A0A0D2V9P5 -> Mixed, incl. Ubiquitin-2 like Rad60 SUMO-like, and Tetraspani, plant
A0A0D2RAK8, A0A0D2SIN6, A0A0D2TWI8, A0A0D2UYI0, A0A0D2VD26 -> Mixed, incl. LETM1/MDM38-like, and Cellular response to molecule of bacterial origin
A0A0D2MUV5, A0A0D2MVU4, A0A0D2RI90, A0A0D2S7F9, A0A0D2UZ98 -> Mixed, incl. Staphylococcal nuclease homologue, and SAWADEE domain
A0A0D2LTN9, A0A0D2NY19, A0A0D2PJY4, A0A0D2VYN4, A0A0D2W632 -> Mixed, incl. Polyphosphoinositide phosphatase Fig4-like, and PRONE domain
A0A0D2N596, A0A0D2N8M6, A0A0D2NTZ3, A0A0D2PF39, A0A0D2PTR0, A0A0D2PXY1, A0A0D2QC51, A0A0D2QP02, A0A0D2REY2, A0A0D2RJA7, A0A0D2RQZ5, A0A0D2RRP6, A0A0D2SX24, A0A0D2SZF4, A0A0D2THX9, A0A0D2TRC4, A0A0D2TSS2, A0A0D2UE35, A0A0D2UNR8 -> Mostly uncharacterized, incl. Calmodulin binding protein-like, N-terminal domain, and Tetraspanin, conserved site
A0A0D2N8M6, A0A0D2NTZ3, A0A0D2PF39, A0A0D2PTR0, A0A0D2PXY1, A0A0D2QP02, A0A0D2RQZ5, A0A0D2SX24, A0A0D2THX9, A0A0D2TRC4, A0A0D2TSS2, A0A0D2UE35 -> Mostly uncharacterized, incl. Tetratricopeptide repeat protein POLLENLESS 3/SULFUR DEFICIENCY-INDUCED 1, and Cellular response to molecule of bacterial origin
A0A0D2NTZ3, A0A0D2RQZ5, A0A0D2SX24, A0A0D2TRC4, A0A0D2TSS2, A0A0D2UE35 -> Mixed, incl. Cellular response to molecule of bacterial origin, and ABI family
A0A0D2N8M6, A0A0D2PF39, A0A0D2PTR0, A0A0D2PXY1, A0A0D2THX9 -> Mixed, incl. Tetratricopeptide repeat protein POLLENLESS 3/SULFUR DEFICIENCY-INDUCED 1, and Cellulose synthase
A0A0D2LYU9, A0A0D2MYN2, A0A0D2RLA0, A0A0D2SM45, A0A0D2TQU9, A0A0D2U468, A0A0D2UNJ3 -> Mixed, incl. (1->3)-beta-D-glucan binding, and Protein of unknown function (DUF707)
A0A0D2N3T6, A0A0D2PF33, A0A0D2PPA9, A0A0D2PSY3, A0A0D2PYR4, A0A0D2QFY2, A0A0D2QH66, A0A0D2R4G7, A0A0D2R9J1, A0A0D2R9T2, A0A0D2RBW9, A0A0D2RHI6, A0A0D2RLG1, A0A0D2SCX6, A0A0D2SL23, A0A0D2SU98, A0A0D2T4Z9, A0A0D2T7X1, A0A0D2TPD3, A0A0D2U7Q1, A0A0D2UCZ3, A0A0D2UIT7, A0A0D2V1T1, A0A0D2V1U9, A0A0D2VHD8 -> Mixed, incl. RING/Ubox like zinc-binding domain, and Putative O-fucosyltransferase, plant
A0A0D2N3T6, A0A0D2PF33, A0A0D2PPA9, A0A0D2PYR4, A0A0D2QFY2, A0A0D2R4G7, A0A0D2R9J1, A0A0D2R9T2, A0A0D2RHI6, A0A0D2RLG1, A0A0D2SCX6, A0A0D2SL23, A0A0D2SU98, A0A0D2T4Z9, A0A0D2T7X1, A0A0D2U7Q1, A0A0D2V1T1, A0A0D2V1U9, A0A0D2VHD8 -> Mixed, incl. RING/Ubox like zinc-binding domain, and Protein of unknown function (DUF707)
A0A0D2N3T6, A0A0D2PPA9, A0A0D2PYR4, A0A0D2QFY2, A0A0D2R9T2, A0A0D2RHI6, A0A0D2RLG1, A0A0D2SCX6, A0A0D2U7Q1, A0A0D2V1T1, A0A0D2V1U9, A0A0D2VHD8 -> Mixed, incl. RING/Ubox like zinc-binding domain, and ETO1-like
A0A0D2N3T6, A0A0D2PPA9, A0A0D2RLG1, A0A0D2SCX6, A0A0D2VHD8 -> Mixed, incl. ETO1-like, and RING/Ubox like zinc-binding domain
A0A0D2QFY2, A0A0D2R9T2, A0A0D2RHI6, A0A0D2V1T1, A0A0D2V1U9 -> Mixed, incl. RING/Ubox like zinc-binding domain, and Homeodomain, ZF-HD class
A0A0D2PSY3, A0A0D2QH66, A0A0D2RBW9, A0A0D2TPD3, A0A0D2UCZ3, A0A0D2UIT7 -> Mixed, incl. Protein PSK SIMULATOR, and Regulation of epidermal cell division
A0A0D2MTM3, A0A0D2SW68, A0A0D2UDG0, A0A0D2V8M2, A0A0D2VB82 -> Nuclear speck
A0A0D2MWT3, A0A0D2N7C7, A0A0D2NCG3, A0A0D2P0I0, A0A0D2PG61, A0A0D2QHV3, A0A0D2RCG4, A0A0D2RKY0, A0A0D2RLF2, A0A0D2U0Q4, A0A0D2ULD3, A0A0D2V498, A0A0D2VJ05 -> Mixed, incl. B-cell receptor-associated protein 29/31, and Fatty-acid-binding protein 1
A0A0D2N7C7, A0A0D2NCG3, A0A0D2P0I0, A0A0D2PG61, A0A0D2RKY0, A0A0D2U0Q4, A0A0D2V498, A0A0D2VJ05 -> Mixed, incl. B-cell receptor-associated protein 29/31, and Fatty-acid-binding protein 1
A0A0D2MWT3, A0A0D2QHV3, A0A0D2RCG4, A0A0D2RLF2, A0A0D2ULD3 -> Mixed, incl. Protein of unknown function DUF639, and Regulation of asymmetric cell division
A0A0D2Q5K6, A0A0D2QAL3, A0A0D2SA42, A0A0D2SQP6, A0A0D2T6R1, A0A0D2T706, A0A0D2TE40, A0A0D2U235, A0A0D2UKQ4, A0A0D2VCA6 -> Mixed, incl. SAWADEE domain, and Metaxylem development
A0A0D2Q5K6, A0A0D2T6R1, A0A0D2TE40, A0A0D2U235, A0A0D2VCA6 -> Mixed, incl. Metaxylem development, and Senescence regulator
A0A0D2QAL3, A0A0D2SA42, A0A0D2SQP6, A0A0D2T706, A0A0D2UKQ4 -> Mixed, incl. SAWADEE domain, and Calmodulin binding protein-like, N-terminal domain
A0A0D2Q4H1, A0A0D2SAR0, A0A0D2TCG2, A0A0D2UI38, A0A0D2UMG2, A0A0D2VEI0, A0A0D2VY07 -> Mixed, incl. Negative regulation of defense response to bacterium, and Zinc finger protein 3-like
A0A0D2M0C7, A0A0D2R3G5, A0A0D2S5J2, A0A0D2SVM8, A0A0D2SWM3, A0A0D2T8S3, A0A0D2TIW8 -> Mixed, incl. Proximal/distal pattern formation, and Ethylene insensitive 3
A0A0D2PG81, A0A0D2QS56, A0A0D2S712, A0A0D2T432, A0A0D2UZ75, B456_N022700 -> Mixed, incl. Late embryogenesis abundant protein, SMP subgroup, and Mature ribosome assembly
A0A0D2ND15, A0A0D2NGD6, A0A0D2PEC4, A0A0D2PWE9, A0A0D2QG31, A0A0D2QP27, A0A0D2R5R3, A0A0D2SGW6, A0A0D2TTU6, A0A0D2U1G8, A0A0D2V579, A0A0D2V699 -> Mostly uncharacterized, incl. Regulation of GTP binding, and Late embryogenesis abundant protein Lea14-like
A0A0D2PEC4, A0A0D2PWE9, A0A0D2QG31, A0A0D2SGW6, A0A0D2TTU6, A0A0D2U1G8, A0A0D2V699 -> Mixed, incl. Regulation of GTP binding, and Clathrin light chain
A0A0D2ND15, A0A0D2NGD6, A0A0D2QP27, A0A0D2R5R3, A0A0D2V579 -> Mixed, incl. Late embryogenesis abundant protein Lea14-like, and Neprosin
A0A0D2Q396, A0A0D2R2N4, A0A0D2RKL0, A0A0D2SD39, A0A0D2SQ45, A0A0D2TTF4 -> Mixed, incl. Ubiquitin elongating factor core, and Nuclear dicing body
A0A0D2LUM2, A0A0D2NQU4, A0A0D2P7E3, A0A0D2PN52, A0A0D2PWC8, A0A0D2Q3P0, A0A0D2S290, A0A0D2S4P6, A0A0D2T082, A0A0D2TB93, A0A0D2V4C2, A0A0D2VDE0, CelA1 -> Mixed, incl. Cellulose biosynthesis, and Fasciclin-like arabinogalactan protein, group A
A0A0D2LUM2, A0A0D2P7E3, A0A0D2PN52, A0A0D2Q3P0, A0A0D2S290, A0A0D2S4P6, A0A0D2TB93, CelA1 -> Zinc-binding RING-finger, and Cellulose biosynthesis
A0A0D2MCA0, A0A0D2ME56, A0A0D2NTW7, A0A0D2PBD7, A0A0D2PDZ5, A0A0D2PEB0, A0A0D2PIB9, A0A0D2Q672, A0A0D2Q812, A0A0D2QRN0, A0A0D2R0R4, A0A0D2RDC1, A0A0D2RDG3, A0A0D2RG02, A0A0D2RKI9, A0A0D2RLK9, A0A0D2RZ62, A0A0D2RZH0, MLO-12, MLO-13, A0A0D2T671, A0A0D2T7A5, A0A0D2TDF0, A0A0D2TSD4, A0A0D2TZY9, A0A0D2U461, A0A0D2UBJ4, A0A0D2UGC4, A0A0D2UPH0, A0A0D2VBD0, A0A0D2VCD3, B456_N021300, B456_N002300 -> Mixed, incl. Domain in glucosyltransferases, myotubularins and other putative membrane-associated proteins, and Protein O-linked fucosylation
A0A0D2MCA0, A0A0D2ME56, A0A0D2NTW7, A0A0D2PBD7, A0A0D2Q672, A0A0D2QRN0, A0A0D2RDG3, A0A0D2RKI9, A0A0D2RZH0, MLO-12, MLO-13, A0A0D2TZY9, A0A0D2U461, A0A0D2UBJ4, A0A0D2UGC4, A0A0D2UPH0, A0A0D2VBD0, A0A0D2VCD3, B456_N021300 -> Mixed, incl. Protein O-linked fucosylation, and Regulation of epidermal cell division
A0A0D2MCA0, A0A0D2ME56, A0A0D2NTW7, A0A0D2Q672, A0A0D2RDG3, MLO-12, A0A0D2TZY9, A0A0D2U461, A0A0D2UBJ4, A0A0D2UGC4, A0A0D2UPH0, A0A0D2VCD3, B456_N021300 -> Mixed, incl. Protein O-linked fucosylation, and ProlycopenC2 and GRAM domain-containing protein At1g03370/At5g50170-like
A0A0D2NTW7, A0A0D2Q672, A0A0D2U461, A0A0D2UBJ4, A0A0D2UGC4, A0A0D2UPH0, B456_N021300 -> Mixed, incl. Protein O-linked fucosylation, and Intron splicing facilitator CRS1/CFM2/CFM3
